Organism: Leptospira kanakyensis. Proteins placed by automatic annotation (unreviewed entries).

Member: dTDP-4-dehydrorhamnose 3,5-epimerase (EC 5.1.3.13). Genes: rfbC (EHQ18_03440, A0A6N4Q2Z6)
  dTDP-4-dehydro-6-deoxy-alpha-D-glucose = dTDP-4-dehydro-beta-L-rhamnose [RHEA:16969]
Member: dTDP-4-dehydrorhamnose reductase (EC 1.1.1.133). Genes: EHQ18_07490 (A0A6N4Q375), rfbD (EHQ18_03455, A0A6N4QJS3)
  dTDP-beta-L-rhamnose + NADP(+) = dTDP-4-dehydro-beta-L-rhamnose + NADPH + H(+) [RHEA:21796]

Pathway: dTDP-L-rhamnose biosynthesis (carbohydrate biosynthesis) in Leptospira kanakyensis.
